Organism: Mesotoga prima MesG1.Ag.4.2. Proteins placed by automatic annotation (unreviewed entries).

Member: glucose-6-phosphate isomerase (EC 5.3.1.9). Genes: pgi (Theba_0467, I2F2P0)
  alpha-D-glucose 6-phosphate = beta-D-fructose 6-phosphate [RHEA:11816]
Member: triose-phosphate isomerase (EC 5.3.1.1). Genes: pgk (Theba_0014, I2F1G6)
  D-glyceraldehyde 3-phosphate = dihydroxyacetone phosphate [RHEA:18585]
Member: phosphoenolpyruvate carboxykinase (ATP) (EC 4.1.1.49). Genes: Theba_2051 (I2F6Y9)
  oxaloacetate + ATP = phosphoenolpyruvate + ADP + CO2 [RHEA:18617]

Pathway: gluconeogenesis (carbohydrate biosynthesis) in Mesotoga prima MesG1.Ag.4.2.
